Glycolysis in Defluviicoccus vanus Ben 114

Genome GCF_014672695.1 (Alphaproteobacteria); 12 of 18 orthologous groups present.

- Glk, Glucokinase (COG0837; EC 2.7.1.2): HQ394_RS07480 (WP_190262722.1, 322 aa)
  D-glucose + ATP = D-glucose 6-phosphate + ADP + H(+)
- Pgi, Glucose-6-phosphate isomerase (COG0166; EC 5.3.1.9): HQ394_RS14945 (WP_190260887.1, 546 aa)
  alpha-D-glucose 6-phosphate = beta-D-fructose 6-phosphate
- PfkA, 6-phosphofructokinase, ATP- or PPi-dependent (COG0205; EC 2.7.1.11;EC 2.7.1.90): HQ394_RS11210 (WP_223291526.1, 365 aa), HQ394_RS17065 (WP_190261218.1, 408 aa)
  beta-D-fructose 6-phosphate + ATP = beta-D-fructose 1,6-bisphosphate + ADP + H(+); beta-D-fructose 6-phosphate + diphosphate = beta-D-fructose 1,6-bisphosphate + phosphate + H(+)
- RbsK, 6-phosphofructokinase, ribokinase family (COG0524; EC 2.7.1.11): HQ394_RS14115 (WP_190260763.1, 331 aa)
  beta-D-fructose 6-phosphate + ATP = beta-D-fructose 1,6-bisphosphate + ADP + H(+)
- Fba, Fructose bisphosphate aldolase, class II (COG0191; EC 4.1.2.13): HQ394_RS18760 (WP_190261460.1, 358 aa)
  beta-D-fructose 1,6-bisphosphate = D-glyceraldehyde 3-phosphate + dihydroxyacetone phosphate
- FbaB, Fructose bisphosphate aldolase, class IA (COG1830; EC 4.1.2.13): HQ394_RS17760 (WP_190261307.1, 319 aa)
  beta-D-fructose 1,6-bisphosphate = D-glyceraldehyde 3-phosphate + dihydroxyacetone phosphate
- TpiA, Triosephosphate isomerase (COG0149; EC 5.3.1.1): HQ394_RS17525 (WP_190261270.1, 251 aa)
  D-glyceraldehyde 3-phosphate = dihydroxyacetone phosphate
- GapA, Glyceraldehyde-3-phosphate dehydrogenase (COG0057; EC 1.2.1.12): HQ394_RS17770 (WP_190261309.1, 334 aa)
  D-glyceraldehyde 3-phosphate + phosphate + NAD(+) = (2R)-3-phospho-glyceroyl phosphate + NADH + H(+)
- Pgk, 3-phosphoglycerate kinase (COG0126; EC 2.7.2.3): HQ394_RS01005 (WP_190261647.1, 398 aa)
  (2R)-3-phosphoglycerate + ATP = (2R)-3-phospho-glyceroyl phosphate + ADP
- GpmA, Phosphoglycerate mutase, BPG-dependent (COG0588; EC 5.4.2.11): HQ394_RS13825 (WP_190260720.1, 248 aa)
  (2R)-2-phosphoglycerate = (2R)-3-phosphoglycerate
- Eno, Enolase (COG0148; EC 4.2.1.11): HQ394_RS17505 (WP_190261267.1, 426 aa)
  (2R)-2-phosphoglycerate = phosphoenolpyruvate + H2O
- PykF, Pyruvate kinase (COG0469; EC 2.7.1.40): HQ394_RS00625 (WP_223291751.1, 475 aa), HQ394_RS02100 (WP_317628981.1, 496 aa), HQ394_RS12030 (WP_223291548.1, 462 aa)
  pyruvate + ATP = phosphoenolpyruvate + ADP + H(+)
Not found in this genome: Hxk (COG5026), OxdD (COG2140), Pfk2 (COG4809), Fba1 (COG3588), GpmI (COG0696), ApgM (COG3635)
